Peptidoglycan recycling in Asanoa hainanensis

Class: Cell wall biogenesis. Proteins placed by automatic annotation (unreviewed entries).

Member: anhydro-N-acetylmuramic acid kinase (EC 2.7.1.170). Genes: anmK (SAMN05421812_101334, A0A239GD58)
  1,6-anhydro-N-acetyl-beta-muramate + ATP + H2O = N-acetyl-D-muramate 6-phosphate + ADP + H(+) [RHEA:24952]
